MapMan bin: Protein modification > acetylation > N-terminal acetylase (NatD)
Species: Chlamydomonas reinhardtii
Database: MapMan bin assignment (PLAZA 5.0)
Identifier: 18.2.4
Parent bin: Protein modification > acetylation

Genes assigned to this bin (1):
- CHLRE_10g431450v5 (uncharacterized protein)
